# Citrate cycle (TCA cycle) - Desulfovibrio piger
KEGG pathway dpg00020
Organism: Desulfovibrio piger (Prokaryotes > Bacteria > Thermodesulfobacteriota > Desulfovibrio)
Projected from a reference pathway through KEGG orthologs, so not all of it need apply to this organism.
Only part of this genome's gene assignments is listed here.
Class: Metabolism > Carbohydrate metabolism

Reactions
  Acetyl-CoA + Oxaloacetate <=> Citrate. Citrate + CoA <=> Acetyl-CoA + H2O + Oxaloacetate (R00351, EC 2.3.3.3). Catalysed by citrate (Re)-synthase: DESPIGER_1798.
  Enzyme N6-(dihydrolipoyl)lysine <=> Enzyme N6-(lipoyl)lysine. Enzyme N6-(dihydrolipoyl)lysine + NAD+ <=> Enzyme N6-(lipoyl)lysine + NADH + H+ (R07618, EC 1.8.1.4). Catalysed by dihydrolipoyl dehydrogenase: DESPIGER_0511.
  2-Oxoglutarate <=> Succinyl-CoA. 2 Reduced ferredoxin + Succinyl-CoA + CO2 + 2 H+ <=> 2 Oxidized ferredoxin + 2-Oxoglutarate + CoA (R01197, EC 1.2.7.11, 1.2.7.3). Catalysed by 2-oxoglutarate/2-oxoacid ferredoxin oxidoreductase subunit alpha: DESPIGER_1178; 2-oxoglutarate/2-oxoacid ferredoxin oxidoreductase subunit beta: DESPIGER_1179, DESPIGER_2061.
  Fumarate <=> (S)-Malate. (S)-Malate <=> Fumarate + H2O (R01082, EC 4.2.1.2). Catalysed by fumarate hydratase subunit alpha: DESPIGER_0271; fumarate hydratase subunit beta: DESPIGER_0272.
  Pyruvate <=> Acetyl-CoA. 2 Reduced ferredoxin + Acetyl-CoA + CO2 + 2 H+ <=> 2 Oxidized ferredoxin + Pyruvate + CoA (R01196, EC 1.2.7.1, 1.2.7.11). Catalysed by 2-oxoglutarate/2-oxoacid ferredoxin oxidoreductase subunit alpha: DESPIGER_1178; 2-oxoglutarate/2-oxoacid ferredoxin oxidoreductase subunit beta: DESPIGER_1179, DESPIGER_2061; pyruvate-ferredoxin/flavodoxin oxidoreductase: DESPIGER_2114.

Modules complete in this genome
  Pyruvate oxidation, pyruvate => acetyl-CoA (M00307)
